FoF1-type ATP synthase in Pectinatus frisingensis MB139

Genome GCF_014076555.1 (Negativicutes); 8 of 12 orthologous groups present.

- AtpA, FoF1-type ATP synthase, alpha subunit (COG0056; EC 7.1.2.2): F8M42_RS03245 (WP_182187945.1, 502 aa)
- AtpD, FoF1-type ATP synthase, beta subunit (COG0055; EC 7.1.2.2): F8M42_RS03255 (WP_182187947.1, 470 aa)
- AtpG, FoF1-type ATP synthase, gamma subunit (COG0224; EC 7.1.2.2): F8M42_RS03250 (WP_182187946.1, 323 aa)
- AtpH, FoF1-type ATP synthase, delta subunit (COG0712; EC 7.1.2.2): F8M42_RS03240 (WP_182187944.1, 180 aa)
- AtpC, FoF1-type ATP synthase, epsilon subunit (COG0355; EC 7.1.2.2): F8M42_RS03260 (WP_182187948.1, 142 aa)
- AtpB, FoF1-type ATP synthase, membrane subunit a (COG0356; EC 7.1.2.2): F8M42_RS03225 (WP_182187941.1, 224 aa)
- AtpF, FoF1-type ATP synthase, membrane subunit b or b' (COG0711; EC 7.1.2.2): F8M42_RS03235 (WP_182187943.1, 167 aa)
- AtpE, FoF1-type ATP synthase, membrane subunit c/Archaeal/vacuolar-type H+-ATPase, subunit K (COG0636; EC 7.1.2.2): F8M42_RS03230 (WP_182187942.1, 82 aa)
Not found in this genome: AtpI (COG3312), AtpZ (COG5336), Atp1 (COG5756), AtpR (COG5757)
